# Bmpr1a
Organism: Rattus norvegicus
Protein name: Bone morphogenetic protein receptor type-1A

Ligands in cell-cell communication lists:
1. Bmp10 (Bone morphogenetic protein 10): listed by ConnectomeDB2025; inferred from the human pair; PMID 16049014
2. Bmp15: listed by ConnectomeDB2025; inferred from the human pair; PMID 12419820
3. Bmp2 (Bone morphogenetic protein 2): listed by ConnectomeDB2025; inferred from the human pair; PMID 10692589, 10712517, 10881198, 15064755, 19735544, 19956691, 21702718, 9748228
4. Bmp4 (Bone morphogenetic protein 4): listed by ConnectomeDB2025; inferred from the human pair; PMID 11241215, 28126904, 8006002
5. Bmp6 (Bone morphogenetic protein 6): listed by ConnectomeDB2025; inferred from the human pair; PMID 10504300, 11401330
6. Bmp7: listed by ConnectomeDB2025; inferred from the human pair; PMID 8006002, 8605097
7. Bmp8a: listed by ConnectomeDB2025; inferred from the human pair; PMID 28465413
8. Gdf10 (Growth/differentiation factor 10): listed by ConnectomeDB2025; inferred from the human pair; PMID 22155034
9. Gdf5: listed by ConnectomeDB2025; inferred from the human pair; PMID 19956691, 9525338
10. Gdf6 (Growth/differentiation factor 6): listed by ConnectomeDB2025; inferred from the human pair; PMID 16049014, 21702718
11. Gdf7: listed by ConnectomeDB2025; inferred from the human pair; PMID 16049014, 21702718